Organism: Solanum melongena
Source: EggplantCyc enzyme list, placed on PMN pathways by enzyme name (computationally predicted pathway/genome database)

Reaction steps:
1. a 1-phosphatidyl-1D-myo-inositol 4,5-bisphosphate + H2O => a 1,2-diacyl-sn-glycerol + D-myo-inositol (1,4,5)-trisphosphate + H+ (EC 3.1.4.11)
   enzyme: 1-phosphatidylinositol-4,5-bisphosphate phosphodiesterase, encoded by SME2.5_14909.1_G00001.1, SME2.5_30756.1_G00001.1, SME2.5_00183.1_G00007.1, SME2.5_03891.1_G00001.1, SME2.5_04002.1_G00006.1, SME2.5_04002.1_G00008.1, SME2.5_00549.1_G00014.1, SME2.5_07771.1_G00006.1, SME2.5_10031.1_G00001.1, SME2.5_10046.1_G00002.1, SME2.5_10787.1_G00001.1, SME2.5_11881.1_G00001.1
2. a phosphatidylcholine + H2O => phosphocholine + a 1,2-diacyl-sn-glycerol + H+ (EC 3.1.4.3)
   enzyme: phosphatidylcholine phosphohydrolase, encoded by SME2.5_00158.1_G00011.1, SME2.5_00557.1_G00004.1, SME2.5_11856.1_G00001.1, SME2.5_11856.1_G00002.1
3. a phosphatidylcholine + H2O => a 1-lysophosphatidylcholine + a fatty acid + H+ (EC 3.1.1.32)
   enzyme: phospholipase A1, encoded by SME2.5_12314.1_G00001.1, SME2.5_01841.1_G00007.1, SME2.5_01849.1_G00002.1, SME2.5_13964.1_G00002.1, SME2.5_02096.1_G00010.1, SME2.5_02117.1_G00007.1, SME2.5_15615.1_G00001.1, SME2.5_02407.1_G00005.1, SME2.5_00113.1_G00017.1, SME2.5_23466.1_G00001.1, SME2.5_03875.1_G00001.1, SME2.5_03875.1_G00003.1, SME2.5_04090.1_G00002.1, SME2.5_04224.1_G00005.1, SME2.5_04224.1_G00006.1, SME2.5_04224.1_G00007.1, SME2.5_04224.1_G00008.1, SME2.5_00365.1_G00002.1, SME2.5_04844.1_G00005.1, SME2.5_04939.1_G00003.1, SME2.5_04939.1_G00004.1, SME2.5_00423.1_G00001.1, SME2.5_05028.1_G00006.1, SME2.5_05136.1_G00004.1, SME2.5_05136.1_G00005.1, SME2.5_05136.1_G00006.1, SME2.5_05136.1_G00007.1, SME2.5_00739.1_G00010.1, SME2.5_00739.1_G00011.1, SME2.5_08089.1_G00004.1, SME2.5_08166.1_G00003.1, SME2.5_09108.1_G00001.1, SME2.5_01492.1_G00005.1, SME2.5_00025.1_G00026.1, SME2.5_01685.1_G00005.1, SME2.5_01731.1_G00001.1, SME2.5_01731.1_G00002.1, SME2.5_01731.1_G00003.1
4. a phosphatidylcholine + H2O => a 2-lysophosphatidylcholine + a fatty acid + H+ (EC 3.1.1.4)
   enzyme: phosphatidylcholine sn-2 acylhydrolase, encoded by SME2.5_15615.1_G00001.1, SME2.5_16402.1_G00001.1, SME2.5_21024.1_G00001.1, SME2.5_22244.1_G00001.1, SME2.5_24913.1_G00001.1, SME2.5_26459.1_G00001.1, SME2.5_00158.1_G00010.1, SME2.5_29161.1_G00001.1, SME2.5_29724.1_G00001.1, SME2.5_30008.1_G00001.1, SME2.5_30125.1_G00001.1, SME2.5_30638.1_G00001.1, SME2.5_03628.1_G00003.1, SME2.5_00388.1_G00008.1, SME2.5_05225.1_G00002.1, SME2.5_00985.1_G00007.1, SME2.5_08089.1_G00004.1, SME2.5_08675.1_G00001.1, SME2.5_08985.1_G00002.1, SME2.5_00010.1_G00020.1, SME2.5_00010.1_G00024.1, SME2.5_00010.1_G00025.1, SME2.5_01620.1_G00013.1, SME2.5_00025.1_G00026.1, SME2.5_11412.1_G00001.1
5. a phosphatidylcholine + H2O => a phosphatidate + choline + H+ (EC 3.1.4.4)
   enzyme: phosphatidylcholine cholineesterase, encoded by SME2.5_00079.1_G00012.1, SME2.5_00147.1_G00010.1, SME2.5_03435.1_G00005.1, SME2.5_04511.1_G00003.1, SME2.5_04578.1_G00003.1, SME2.5_05139.1_G00001.1, SME2.5_00626.1_G00007.1, SME2.5_00877.1_G00001.1, SME2.5_08303.1_G00002.1, SME2.5_01123.1_G00001.1, SME2.5_01186.1_G00007.1, SME2.5_01395.1_G00005.1, SME2.5_01564.1_G00007.1, SME2.5_01564.1_G00009.1, SME2.5_00018.1_G00030.1, SME2.5_01590.1_G00003.1, SME2.5_01645.1_G00007.1

Genes (93): SME2.5_14909.1_G00001.1, SME2.5_30756.1_G00001.1, SME2.5_00183.1_G00007.1, SME2.5_03891.1_G00001.1, SME2.5_04002.1_G00006.1, SME2.5_04002.1_G00008.1, SME2.5_00549.1_G00014.1, SME2.5_07771.1_G00006.1, SME2.5_10031.1_G00001.1, SME2.5_10046.1_G00002.1, SME2.5_10787.1_G00001.1, SME2.5_11881.1_G00001.1, SME2.5_00158.1_G00011.1, SME2.5_00557.1_G00004.1, SME2.5_11856.1_G00001.1, SME2.5_11856.1_G00002.1, SME2.5_12314.1_G00001.1, SME2.5_01841.1_G00007.1, SME2.5_01849.1_G00002.1, SME2.5_13964.1_G00002.1, SME2.5_02096.1_G00010.1, SME2.5_02117.1_G00007.1, SME2.5_15615.1_G00001.1, SME2.5_02407.1_G00005.1, SME2.5_00113.1_G00017.1, SME2.5_23466.1_G00001.1, SME2.5_03875.1_G00001.1, SME2.5_03875.1_G00003.1, SME2.5_04090.1_G00002.1, SME2.5_04224.1_G00005.1, SME2.5_04224.1_G00006.1, SME2.5_04224.1_G00007.1, SME2.5_04224.1_G00008.1, SME2.5_00365.1_G00002.1, SME2.5_04844.1_G00005.1, SME2.5_04939.1_G00003.1, SME2.5_04939.1_G00004.1, SME2.5_00423.1_G00001.1, SME2.5_05028.1_G00006.1, SME2.5_05136.1_G00004.1, SME2.5_05136.1_G00005.1, SME2.5_05136.1_G00006.1, SME2.5_05136.1_G00007.1, SME2.5_00739.1_G00010.1, SME2.5_00739.1_G00011.1, SME2.5_08089.1_G00004.1, SME2.5_08166.1_G00003.1, SME2.5_09108.1_G00001.1, SME2.5_01492.1_G00005.1, SME2.5_00025.1_G00026.1, SME2.5_01685.1_G00005.1, SME2.5_01731.1_G00001.1, SME2.5_01731.1_G00002.1, SME2.5_01731.1_G00003.1, SME2.5_16402.1_G00001.1, SME2.5_21024.1_G00001.1, SME2.5_22244.1_G00001.1, SME2.5_24913.1_G00001.1, SME2.5_26459.1_G00001.1, SME2.5_00158.1_G00010.1, SME2.5_29161.1_G00001.1, SME2.5_29724.1_G00001.1, SME2.5_30008.1_G00001.1, SME2.5_30125.1_G00001.1, SME2.5_30638.1_G00001.1, SME2.5_03628.1_G00003.1, SME2.5_00388.1_G00008.1, SME2.5_05225.1_G00002.1, SME2.5_00985.1_G00007.1, SME2.5_08675.1_G00001.1, SME2.5_08985.1_G00002.1, SME2.5_00010.1_G00020.1, SME2.5_00010.1_G00024.1, SME2.5_00010.1_G00025.1, SME2.5_01620.1_G00013.1, SME2.5_11412.1_G00001.1, SME2.5_00079.1_G00012.1, SME2.5_00147.1_G00010.1, SME2.5_03435.1_G00005.1, SME2.5_04511.1_G00003.1, SME2.5_04578.1_G00003.1, SME2.5_05139.1_G00001.1, SME2.5_00626.1_G00007.1, SME2.5_00877.1_G00001.1, SME2.5_08303.1_G00002.1, SME2.5_01123.1_G00001.1, SME2.5_01186.1_G00007.1, SME2.5_01395.1_G00005.1, SME2.5_01564.1_G00007.1, SME2.5_01564.1_G00009.1, SME2.5_00018.1_G00030.1, SME2.5_01590.1_G00003.1, SME2.5_01645.1_G00007.1

This is the pathway phospholipases

Identifier: LIPASYN-PWY
Synonyms: phospholipase pathway
Pathway class: Fatty Acid and Lipid Degradation; Metabolic Clusters
Evidence in the reference record: computational

Summary (from the reference record of this pathway):
Phospholipases hydrolyze phospholipids, and are ubiquitous in all organisms. In plants, at least four types of phospholipases have been reported including phospholipase A1 (PLA1), phospholipase A2 (PLA2), phospholipase C (PLC), and phospholipase D (PLD). PLAs are directly implicated in the removal of unusual fatty acids from phospholipids for their integration into triacylglycerol. PLAs are also involved in plant signal transduction, such as responding to auxin stimulation of growth, pathogen and elicitor (reviewed in[PMID 15130548]). PLCs hydrolyze phosphotidylinositol 4,5-bisphosphate (PIP2) to inositol 1,4,5-triphosphate and diacylglycerol, and are thus important in secondary messenger pathways[PMID 11377433]. Broad physiological activities have been postulated for PLDs, including plant responses to abscisic acid, ethylene, wounding, pathogen elicitation, seed germination, water loss, and nodulation[PMID 11706190]. PLA1 and PLA2 specifically hydrolyze the sn-1 and sn-2 acyl ester bond of phospholipids, respectively. In addition to PLA, phospholipase B (PLB) sequentially removes both sn-1 and sn-2 acyl groups of phospholipids.
